A KEGG organism pathway
Organism: Pseudomonas anuradhapurensis (Prokaryotes > Bacteria > other Gammaproteobacteria > Pseudomonas)
Genes are placed on KEGG's reference pathway by orthology. The organism may not use every step.

Reaction sequence 1
1) Betaine => N,N-Dimethylglycine. Betaine + NADH + H+ + Oxygen <=> N,N-Dimethylglycine + NAD+ + Formaldehyde + H2O (R13016, EC 1.14.13.251). Catalysed by glycine betaine monooxygenase A: gbcA (HU763_001455); glycine betaine monooxygenase B: gbcB (HU763_001460).
2) N,N-Dimethylglycine => Sarcosine. N,N-Dimethylglycine + 2 Oxidized ferredoxin + H2O <=> Sarcosine + Formaldehyde + 2 Reduced ferredoxin + 2 H+ (R13028, EC 1.5.7.3). Catalysed by N,N-dimethylglycine/sarcosine dehydrogenase: dgcA (HU763_001435); N,N-dimethylglycine/sarcosine dehydrogenase ferredoxin subunit: dgcB (HU763_001440); N,N-dimethylglycine/sarcosine catabolism electron transfer flavoprotein subunit alpha: HU763_001445; N,N-dimethylglycine/sarcosine catabolism electron transfer flavoprotein subunit beta: HU763_001450.
3) Sarcosine => Glycine. Sarcosine + H2O + Oxygen <=> Glycine + Formaldehyde + Hydrogen peroxide (R00610, EC 1.5.3.1). Catalysed by sarcosine oxidase, subunit alpha: HU763_001505; sarcosine oxidase, subunit beta: HU763_001495; sarcosine oxidase, subunit delta: HU763_001500; sarcosine oxidase, subunit gamma: HU763_001510. Alternatively: Sarcosine + Tetrahydrofolate + Oxygen <=> Glycine + 5,10-Methylenetetrahydrofolate + Hydrogen peroxide (R12967, EC 1.5.3.24). Catalysed by sarcosine oxidase, subunit alpha: HU763_001505; sarcosine oxidase, subunit beta: HU763_001495; sarcosine oxidase, subunit delta: HU763_001500; sarcosine oxidase, subunit gamma: HU763_001510. Alternatively: Sarcosine + 2 Oxidized ferredoxin + H2O <=> Glycine + Formaldehyde + 2 Reduced ferredoxin + 2 H+ (R13029, EC 1.5.7.3). Catalysed by N,N-dimethylglycine/sarcosine dehydrogenase: dgcA; N,N-dimethylglycine/sarcosine dehydrogenase ferredoxin subunit: dgcB; N,N-dimethylglycine/sarcosine catabolism electron transfer flavoprotein subunit alpha: HU763_001445; N,N-dimethylglycine/sarcosine catabolism electron transfer flavoprotein subunit beta: HU763_001450.
4) Glycine <=> L-Serine. 5,10-Methylenetetrahydrofolate + Glycine + H2O <=> Tetrahydrofolate + L-Serine (R00945, EC 2.1.2.1). Catalysed by glycine hydroxymethyltransferase: HU763_001490, HU763_003530, HU763_022810.
5) L-Serine => Pyruvate. L-Serine <=> Pyruvate + Ammonia (R00220, EC 4.3.1.17, 4.3.1.19). Catalysed by L-serine dehydratase: HU763_001380, HU763_004975, HU763_012190; threonine dehydratase: eutB (HU763_003770), HU763_012375, ilvA (HU763_012960), ilvA (HU763_023290); L-serine/L-threonine ammonia-lyase: HU763_011715.

Reaction sequence 2
1) L-Aspartate => 4-Phospho-L-aspartate. ATP + L-Aspartate <=> ADP + 4-Phospho-L-aspartate (R00480, EC 2.7.2.4). Catalysed by aspartate kinase: HU763_017320.
2) 4-Phospho-L-aspartate => L-Aspartate 4-semialdehyde. L-Aspartate 4-semialdehyde + Orthophosphate + NADP+ <=> 4-Phospho-L-aspartate + NADPH + H+ (R02291, EC 1.2.1.11). Catalysed by aspartate-semialdehyde dehydrogenase: asd (HU763_007885).
3) L-Aspartate 4-semialdehyde <=> L-Homoserine. L-Homoserine + NAD+ <=> L-Aspartate 4-semialdehyde + NADH + H+ (R01773, EC 1.1.1.3). Catalysed by homoserine dehydrogenase: HU763_003510, HU763_005500. Alternatively: L-Homoserine + NADP+ <=> L-Aspartate 4-semialdehyde + NADPH + H+ (R01775, EC 1.1.1.3). Catalysed by homoserine dehydrogenase: HU763_003510, HU763_005500.
4) L-Homoserine => O-Phospho-L-homoserine. ATP + L-Homoserine <=> ADP + O-Phospho-L-homoserine (R01771, EC 2.7.1.39). Catalysed by homoserine kinase type II: HU763_000410.
5) O-Phospho-L-homoserine => L-Threonine. O-Phospho-L-homoserine + H2O <=> L-Threonine + Orthophosphate (R01466, EC 4.2.3.1). Catalysed by threonine synthase: HU763_003500, thrC (HU763_005505).

Reaction sequence 3
1) Ectoine => N(alpha)-Acetyl-L-2,4-diaminobutyrate. Ectoine + H2O <=> N(alpha)-Acetyl-L-2,4-diaminobutyrate (R09800, EC 3.5.4.44). Catalysed by ectoine hydrolase: doeA (HU763_003780).
2) N(alpha)-Acetyl-L-2,4-diaminobutyrate => L-2,4-Diaminobutanoate. N(alpha)-Acetyl-L-2,4-diaminobutyrate + H2O <=> L-2,4-Diaminobutanoate + Acetate (R09801, EC 3.5.1.125). Catalysed by N2-acetyl-L-2,4-diaminobutanoate deacetylase: doeB (HU763_003785).
3) L-2,4-Diaminobutanoate => L-Aspartate 4-semialdehyde. L-Glutamate + L-Aspartate 4-semialdehyde <=> 2-Oxoglutarate + L-2,4-Diaminobutanoate (R06977, EC 2.6.1.76). Catalysed by diaminobutyrate-2-oxoglutarate transaminase: HU763_016400; L-2,4-diaminobutyrate transaminase: HU763_003795.
4) L-Aspartate 4-semialdehyde => L-Aspartate. L-Aspartate 4-semialdehyde + NAD+ + H2O <=> L-Aspartate + NADH + H+ (R09805, EC 1.2.1.-). Catalysed by aspartate-semialdehyde dehydrogenase: HU763_003790.

Reaction sequence 4
1) 3-Phospho-D-glycerate <=> 3-Phosphonooxypyruvate. 3-Phospho-D-glycerate + NAD+ <=> 3-Phosphonooxypyruvate + NADH + H+ (R01513, EC 1.1.1.95). Catalysed by D-3-phosphoglycerate dehydrogenase / 2-oxoglutarate reductase: serA (HU763_023320).
2) 3-Phosphonooxypyruvate <=> O-Phospho-L-serine. O-Phospho-L-serine + 2-Oxoglutarate <=> 3-Phosphonooxypyruvate + L-Glutamate (R04173, EC 2.6.1.52). Catalysed by phosphoserine aminotransferase: serC (HU763_007075).
3) O-Phospho-L-serine => L-Serine. O-Phospho-L-serine + H2O <=> L-Serine + Orthophosphate (R00582, EC 3.1.3.3). Catalysed by phosphoserine phosphatase: serB (HU763_021995).

Reaction sequence 5
1) Choline => Betaine aldehyde. Choline + Acceptor <=> Betaine aldehyde + Reduced acceptor (R01025, EC 1.1.99.1). Catalysed by choline dehydrogenase: betA (HU763_022775).
2) Betaine aldehyde => Betaine. Betaine aldehyde + NAD+ + H2O <=> Betaine + NADH + 2 H+ (R02565, EC 1.2.1.8). Catalysed by betaine-aldehyde dehydrogenase: HU763_003730, betB (HU763_022770). Alternatively: Betaine aldehyde + NADP+ + H2O <=> Betaine + NADPH + 2 H+ (R02566, EC 1.2.1.8). Catalysed by betaine-aldehyde dehydrogenase: HU763_003730, betB.

Reaction sequence 6
1) Glycine + Lipoylprotein <=> [Protein]-S8-aminomethyldihydrolipoyllysine + CO2 (R03425, EC 1.4.4.2). Catalysed by glycine cleavage system P protein (glycine dehydrogenase): gcvP (HU763_004980), gcvP (HU763_023520).
2) [Protein]-S8-aminomethyldihydrolipoyllysine + Tetrahydrofolate <=> Dihydrolipoylprotein + 5,10-Methylenetetrahydrofolate + Ammonia (R04125, EC 2.1.2.10). Catalysed by glycine cleavage system T protein (aminomethyltransferase): gcvT (HU763_004970), gcvT (HU763_023530).
3) Dihydrolipoylprotein => Lipoylprotein. Dihydrolipoylprotein + NAD+ <=> Lipoylprotein + NADH + H+ (R03815, EC 1.8.1.4). Catalysed by dihydrolipoyl dehydrogenase: lpdA (HU763_016255), lpdA (HU763_017265), lpdA (HU763_024460).
4) From the substrate of step 2: Glycine + Tetrahydrofolate => Ammonia + 5,10-Methylenetetrahydrofolate. Glycine + Tetrahydrofolate + NAD+ <=> 5,10-Methylenetetrahydrofolate + Ammonia + CO2 + NADH + H+ (R01221, EC 1.4.1.27). Catalysed by glycine cleavage system P protein (glycine dehydrogenase): gcvP; dihydrolipoyl dehydrogenase: lpdA; glycine cleavage system T protein (aminomethyltransferase): gcvT; glycine cleavage system H protein: gcvH (HU763_004985), gcvH (HU763_023525).

Further reactions
  L-Cystathionine <=> L-Cysteine. L-Cystathionine + H2O <=> L-Cysteine + Ammonia + 2-Oxobutanoate (R01001, EC 4.4.1.1). Catalysed by cystathionine gamma-lyase: HU763_017990.
  5-Hydroxyectoine <=> (2S,3S)-2-Acetamido-3-hydroxy-4-aminobutyrate. 5-Hydroxyectoine + H2O <=> (2S,3S)-2-Acetamido-3-hydroxy-4-aminobutyrate (R13638, EC 3.5.4.44). Catalysed by ectoine hydrolase: doeA.
  (2S,3S)-2-Acetamido-3-hydroxy-4-aminobutyrate => 4-Amino-L-allothreonine. (2S,3S)-2-Acetamido-3-hydroxy-4-aminobutyrate + H2O <=> 4-Amino-L-allothreonine + Acetate (R13639, EC 3.5.1.125). Catalysed by N2-acetyl-L-2,4-diaminobutanoate deacetylase: doeB.
  L-Threonine <=> Glycine. L-Threonine <=> Glycine + Acetaldehyde (R00751, EC 4.1.2.48). Catalysed by threonine aldolase: HU763_001485.
  Aminoacetone => Methylglyoxal. Aminoacetone + H2O + Oxygen <=> Methylglyoxal + Ammonia + Hydrogen peroxide (R02529, EC 1.4.3.4). Catalysed by monoamine oxidase: HU763_022340.
  Glycine <=> L-Allothreonine. L-Allothreonine <=> Glycine + Acetaldehyde (R06171, EC 4.1.2.48). Catalysed by threonine aldolase: HU763_001485.
  L-Allothreonine => L-2-Amino-3-oxobutanoic acid. L-Allothreonine + NADP+ <=> L-2-Amino-3-oxobutanoic acid + NADPH + H+ (R10851, EC 1.1.1.381). Catalysed by 3-hydroxy acid dehydrogenase / malonic semialdehyde reductase: HU763_002430.
  L-Threonine => 2-Oxobutanoate. L-Threonine <=> 2-Oxobutanoate + Ammonia (R00996, EC 4.3.1.19). Catalysed by threonine dehydratase: eutB, HU763_012375, ilvA; L-serine/L-threonine ammonia-lyase: HU763_011715.
  L-Serine <=> D-Serine (R00589, EC 5.1.1.10). Catalysed by amino-acid racemase: alr (HU763_004370), alr (HU763_010535).
  D-Serine <=> Pyruvate. D-Serine <=> Pyruvate + Ammonia (R00221, EC 4.3.1.18). Catalysed by D-serine dehydratase: HU763_010540.
  L-Serine => Phosphatidylserine. CDP-diacylglycerol + L-Serine <=> CMP + Phosphatidylserine (R01800, EC 2.7.8.8). Catalysed by CDP-diacylglycerol---serine O-phosphatidyltransferase: pssA (HU763_010605); CDP-diacylglycerol---serine O-phosphatidyltransferase: pssA (HU763_020895).
  L-Serine => L-Tryptophan. L-Serine + Indoleglycerol phosphate <=> L-Tryptophan + D-Glyceraldehyde 3-phosphate + H2O (R02722, EC 4.2.1.20). Catalysed by tryptophan synthase alpha chain: trpA (HU763_000205); tryptophan synthase beta chain: trpB (HU763_000210).
  D-Glycerate <=> Hydroxypyruvate. D-Glycerate + NAD+ <=> Hydroxypyruvate + NADH + H+ (R01388, EC 1.1.1.29, 1.1.1.81). Catalysed by glycerate dehydrogenase: HU763_004060; glyoxylate/hydroxypyruvate/2-ketogluconate reductase: HU763_020455.
  D-Glycerate <=> Hydroxypyruvate. D-Glycerate + NADP+ <=> Hydroxypyruvate + NADPH + H+ (R01392, EC 1.1.1.79, 1.1.1.81). Catalysed by glyoxylate/hydroxypyruvate/2-ketogluconate reductase: HU763_020455.
  D-Glycerate => 2-Phospho-D-glycerate. D-Glycerate + ATP <=> 2-Phospho-D-glycerate + ADP (R08572, EC 2.7.1.165). Catalysed by glycerate 2-kinase: HU763_012340; glycerate 2-kinase: HU763_016715.
  2-Phospho-D-glycerate <=> 3-Phospho-D-glycerate (R01518, EC 5.4.2.12). Catalysed by 2,3-bisphosphoglycerate-independent phosphoglycerate mutase: gpmI (HU763_022725).

This pathway is Glycine, serine and threonine metabolism - Pseudomonas anuradhapurensis.
KEGG pathway panh00260
Class: Metabolism > Amino acid metabolism

Modules complete in this genome
  Serine biosynthesis, glycerate-3P => serine (M00020)
  Threonine biosynthesis, aspartate => homoserine => threonine (M00018)
  Betaine biosynthesis, choline => betaine (M00555)
  Glycine cleavage system (M00621)
  Betaine degradation, bacteria, betaine => pyruvate (M00975)
  Ectoine degradation, ectoine => aspartate (M00919)
